Fatty Acid Biosynthesis (PW454248)

Organism: Desulfovibrio piger ATCC 29098
Category: Metabolic
Propagated by homology from PW000900

Description:
The fatty acid biosynthesis starts from acetyl-CoA reacting either with a holo-[acp] through a 3-oxoacyl-[acp] synthase 3 resulting in an acetyl-[acp] or react with hydrogen carbonate through an ATP driven acetyl-CoA carboxylase resulting in a malonyl-CoA. Malonyl-CoA reacts with a holo-acp] through a malonyl-CoA-ACP transacylase resulting in a malonyl-[acp]. This compound can react with a KASI protein resulting in an acetyl-[acp]. A malonyl-[acp] can also react with an acetyl-[acp] through KASI and KASII or with acetyl-CoA through a beta-ketoacyl-ACP synthase to produce an acetoacetyl-[acp]. An acetoacetyl-[acp] is also known as a 3-oxoacyl-[acp]. A 3-oxoacyl-[acp] is reduced through a NDPH mediated 3-oxoacyl-[acp] reductase resulting in a (3R)-3-hydroxyacyl-[acp] (R3 hydroxydecanoyl-[acp]) which can either join the fatty acid metabolism, be dehydrated by an 3R-hydroxymyristoyl-[acp] dehydratase to produce a trans-2-enoyl-[acp] or be dehydrated by a hydroxydecanoyl-[acp] to produce a trans-delta2 decenoyl-[acp]. Trans-2-enoyl-[acp] is reduced by a NADH driven enoyl-[acp] reductase resulting in a 2,3,4-saturated fatty acyl-[acp]. This product then reacts with malonyl-[acp] through KASI and KASII resulting in a holo-acyl carrier protein and a 3- oxoacyl-[acp]. Trans-delta2 decenoyl-[acp] reacts with a 3-hydroxydecanoyl-[acp] dehydrase producing a cis-delta 3-decenoyl-ACP. This product then reacts with KASI to produce a 3-oxo-cis-delta5-dodecenoyl-[acp], which in turn is reduced by a NADPH driven 3-oxoacyl-[acp] resulting in a 3R-hydroxy cis delta5-dodecenoyl-acp. This product is dehydrated by a (3R)-hydroxymyristoyl-[acp] dehydratase resulting in a trans-delta 3- cis-delta 5-dodecenoyl-[acp] which in turn is reduced by a NADH driven enoyl-[acp] reductase resulting in a cis-delta5-dodecenoyl-acp which becomes a metabolite of fatty acid metabolism

Proteins:
Pyruvate carboxylase; Membrane protein; Malonyl CoA-acyl carrier protein transacylase; 3-hydroxyacyl-[acyl-carrier-protein] dehydratase FabZ; Enoyl-[acyl-carrier-protein] reductase [NADH]; 3-oxoacyl-[acyl-carrier-protein] synthase 2; 3-oxoacyl-[acyl-carrier-protein] reductase; Pyruvate dehydrogenase

Genes in the diagram:
DESPIG_02249, DESPIG_01343, secG, DESPIG_01513, fabH, fabZ, DESPIG_00443, fabF, fabG

Compounds and other labels in the diagram:
(3R)-3-Hydroxyacyl-[acyl-carrier protein] ; 2,3,4-saturated fatty acyl-[acp] ; 3-oxo-cis-Δ5-dodecenoyl-[acp] ; 3-Oxoacyl-[acyl-carrier protein]; a (3R)-hydroxy cis Δ5-dodecenoyl-[acp]; acetoacetyl-[acp]; Acetyl-CoA; Adenosine diphosphate; Adenosine triphosphate; a holo-[acyl-carrier protein]; a malonyl-[acp]; an (R)-3-hydroxydecanoyl-[acp] ; an acetyl-[acp]; a trans-Δ2-decenoyl-[acp] ; Carbon dioxide; cis-Δ3-decenoyl-ACP; cis-Δ5-dodecenoyl-[acp] ; Coenzyme A; Fatty acid; Hydrogen carbonate; Hydrogen Ion; Malonyl-CoA; NAD; NADH; NAD  H+; NADP; NADPH; Phosphate; trans-2-enoyl-[acyl-carrier protein]; trans-Δ3-cis-Δ5-dodecenoyl-[acp]; Water

Reactions among these elements:
1. 3-Oxoacyl-[acyl-carrier protein] + Hydrogen Ion + NADPH => NADP + (3R)-3-Hydroxyacyl-[acyl-carrier protein] ; enzyme: 3-oxoacyl-[acyl-carrier-protein] reductase
2. 3-Oxoacyl-[acyl-carrier protein] + NADPH + Hydrogen Ion => (3R)-3-Hydroxyacyl-[acyl-carrier protein]  + NADPH; enzyme: 3-oxoacyl-[acyl-carrier-protein] reductase
3. 3-oxo-cis-Δ5-dodecenoyl-[acp]  + Hydrogen Ion + NADPH => NADP + a (3R)-hydroxy cis Δ5-dodecenoyl-[acp]; enzyme: 3-oxoacyl-[acyl-carrier-protein] reductase